# Purine metabolism - Weissella sagaensis
KEGG pathway wsa00230
Organism: Weissella sagaensis (Prokaryotes > Bacteria > Bacilli > Weissella)
The steps and any description are KEGG's general ones. This genome's genes are matched to them by orthology.
Only part of this genome's gene assignments is listed here.
Class: Metabolism > Nucleotide metabolism

## De novo purine biosynthesis, PRPP + glutamine => IMP (module M00048, partly present)
(1) 5-Phospho-alpha-D-ribose 1-diphosphate + L-Glutamine => 5-Phosphoribosylamine. 5-Phosphoribosylamine + Diphosphate + L-Glutamate <=> L-Glutamine + 5-Phospho-alpha-D-ribose 1-diphosphate + H2O (R01072, EC 2.4.2.14). Catalysed by amidophosphoribosyltransferase: purF (AB9G37_03285).
(2) 5-Phosphoribosylamine => 5'-Phosphoribosylglycinamide. Reaction R04144.
(3) 5'-Phosphoribosylglycinamide => 5'-Phosphoribosyl-N-formylglycinamide. 10-Formyltetrahydrofolate + 5'-Phosphoribosylglycinamide <=> Tetrahydrofolate + 5'-Phosphoribosyl-N-formylglycinamide (R04325, EC 2.1.2.2). Catalysed by phosphoribosylglycinamide formyltransferase 1: purN (AB9G37_03275).
(4) 5'-Phosphoribosyl-N-formylglycinamide => 2-(Formamido)-N1-(5'-phosphoribosyl)acetamidine. ATP + 5'-Phosphoribosyl-N-formylglycinamide + L-Glutamine + H2O <=> ADP + Orthophosphate + 2-(Formamido)-N1-(5'-phosphoribosyl)acetamidine + L-Glutamate (R04463, EC 6.3.5.3). Catalysed by phosphoribosylformylglycinamidine synthase subunit PurS: purS (AB9G37_03300); phosphoribosylformylglycinamidine synthase subunit PurQ / glutaminase: purQ (AB9G37_03295).
(5) 2-(Formamido)-N1-(5'-phosphoribosyl)acetamidine => Aminoimidazole ribotide. ATP + 2-(Formamido)-N1-(5'-phosphoribosyl)acetamidine <=> ADP + Orthophosphate + Aminoimidazole ribotide (R04208, EC 6.3.3.1). Catalysed by phosphoribosylformylglycinamidine cyclo-ligase: purM (AB9G37_03280).
(6) Aminoimidazole ribotide => 5-Carboxyamino-1-(5-phospho-D-ribosyl)imidazole. Reaction R07404.
(7) 5-Carboxyamino-1-(5-phospho-D-ribosyl)imidazole <=> 1-(5-Phospho-D-ribosyl)-5-amino-4-imidazolecarboxylate. Reaction R07405.
(8) 1-(5-Phospho-D-ribosyl)-5-amino-4-imidazolecarboxylate <=> 1-(5'-Phosphoribosyl)-5-amino-4-(N-succinocarboxamide)-imidazole. ATP + 1-(5-Phospho-D-ribosyl)-5-amino-4-imidazolecarboxylate + L-Aspartate <=> ADP + Orthophosphate + 1-(5'-Phosphoribosyl)-5-amino-4-(N-succinocarboxamide)-imidazole (R04591, EC 6.3.2.6). Catalysed by phosphoribosylaminoimidazole-succinocarboxamide synthase: purC (AB9G37_03305).
(9) 1-(5'-Phosphoribosyl)-5-amino-4-(N-succinocarboxamide)-imidazole <=> 1-(5'-Phosphoribosyl)-5-amino-4-imidazolecarboxamide. 1-(5'-Phosphoribosyl)-5-amino-4-(N-succinocarboxamide)-imidazole <=> Fumarate + 1-(5'-Phosphoribosyl)-5-amino-4-imidazolecarboxamide (R04559, EC 4.3.2.2). Catalysed by adenylosuccinate lyase: purB (AB9G37_04715).
(10) 1-(5'-Phosphoribosyl)-5-amino-4-imidazolecarboxamide => 1-(5'-Phosphoribosyl)-5-formamido-4-imidazolecarboxamide. 10-Formyltetrahydrofolate + 1-(5'-Phosphoribosyl)-5-amino-4-imidazolecarboxamide <=> Tetrahydrofolate + 1-(5'-Phosphoribosyl)-5-formamido-4-imidazolecarboxamide (R04560, EC 2.1.2.3). Catalysed by phosphoribosylaminoimidazolecarboxamide formyltransferase / IMP cyclohydrolase: purH (AB9G37_03270).
(11) 1-(5'-Phosphoribosyl)-5-formamido-4-imidazolecarboxamide <=> IMP. IMP + H2O <=> 1-(5'-Phosphoribosyl)-5-formamido-4-imidazolecarboxamide (R01127, EC 3.5.4.10). Catalysed by phosphoribosylaminoimidazolecarboxamide formyltransferase / IMP cyclohydrolase: purH.

## Further reactions
* N6-(1,2-Dicarboxyethyl)-AMP => AMP. N6-(1,2-Dicarboxyethyl)-AMP <=> Fumarate + AMP (R01083, EC 4.3.2.2). Catalysed by adenylosuccinate lyase: purB.
* Xanthosine 5'-phosphate => GMP. ATP + Xanthosine 5'-phosphate + Ammonia <=> AMP + Diphosphate + GMP (R01230, EC 6.3.5.2). Catalysed by GMP synthase (glutamine-hydrolysing): guaA (AB9G37_07780).
* Xanthosine 5'-phosphate => GMP. ATP + Xanthosine 5'-phosphate + L-Glutamine + H2O <=> AMP + Diphosphate + GMP + L-Glutamate (R01231, EC 6.3.5.2). Catalysed by GMP synthase (glutamine-hydrolysing): guaA.
* Guanine => Xanthine. Guanine + H2O <=> Xanthine + Ammonia (R01676, EC 3.5.4.3). Catalysed by guanine deaminase: guaD (AB9G37_07680).
* Adenine => Hypoxanthine. Adenine + H2O <=> Hypoxanthine + Ammonia (R01244, EC 3.5.4.2). Catalysed by adenine deaminase: add (AB9G37_08460).
* ADP => dADP. dADP + Thioredoxin disulfide + H2O <=> Thioredoxin + ADP (R02017, EC 1.17.4.1). Catalysed by ribonucleoside-diphosphate reductase alpha chain: nrdE (AB9G37_00860).
* GDP => dGDP. dGDP + Thioredoxin disulfide + H2O <=> GDP + Thioredoxin (R02019, EC 1.17.4.1). Catalysed by ribonucleoside-diphosphate reductase alpha chain: nrdE.
* N6-Succino-2-amino-2'-deoxyadenylate => dZMP. N6-Succino-2-amino-2'-deoxyadenylate <=> dZMP + Fumarate (R12851, EC 4.3.2.2). Catalysed by adenylosuccinate lyase: purB.
* GTP => Guanosine 3'-diphosphate 5'-triphosphate. ATP + GTP <=> AMP + Guanosine 3'-diphosphate 5'-triphosphate (R00429, EC 2.7.6.5). Catalysed by GTP diphosphokinase / guanosine-3',5'-bis(diphosphate) 3'-diphosphatase: AB9G37_03710; GTP pyrophosphokinase: AB9G37_07790.
* Guanosine 3',5'-bis(diphosphate) <=> GDP. Guanosine 3',5'-bis(diphosphate) + H2O <=> GDP + Diphosphate (R00336, EC 3.1.7.2). Catalysed by GTP diphosphokinase / guanosine-3',5'-bis(diphosphate) 3'-diphosphatase: AB9G37_03710.
* ADP-ribose => D-Ribose 5-phosphate. ADP-ribose + H2O <=> AMP + D-Ribose 5-phosphate (R01054, EC 3.6.1.13, 3.6.1.-). Catalysed by ADP-ribose diphosphatase: AB9G37_00815.
* 2',3'-Cyclic AMP => 3'-AMP. 2',3'-Cyclic AMP + H2O <=> 3'-AMP (R03537, EC 3.1.4.16). Catalysed by 2',3'-cyclic-nucleotide 2'-phosphodiesterase / 3'-nucleotidase: AB9G37_07160.
* 3'-AMP => Adenosine. 3'-AMP + H2O <=> Adenosine + Orthophosphate (R01562, EC 3.1.3.6). Catalysed by 2',3'-cyclic-nucleotide 2'-phosphodiesterase / 3'-nucleotidase: AB9G37_07160.
* 2',3'-Cyclic GMP => Guanosine 3'-phosphate. 2',3'-Cyclic GMP + H2O <=> Guanosine 3'-phosphate (R05135, EC 3.1.4.16). Catalysed by 2',3'-cyclic-nucleotide 2'-phosphodiesterase / 3'-nucleotidase: AB9G37_07160.
* Guanosine 3'-phosphate => Guanosine. Guanosine 3'-phosphate + H2O <=> Guanosine + Orthophosphate (R02148, EC 3.1.3.6). Catalysed by 2',3'-cyclic-nucleotide 2'-phosphodiesterase / 3'-nucleotidase: AB9G37_07160.
